Tetrahydrofolate biosynthesis in Flavobacterium defluvii

Class: Cofactor biosynthesis. Proteins placed by automatic annotation (unreviewed entries).

Sub-pathway: 2-amino-4-hydroxy-6-hydroxymethyl-7,8-dihydropteridine diphosphate from 7,8-dihydroneopterin triphosphate
Step 3 of 4: dihydroneopterin aldolase (EC 4.1.2.25). Genes: SAMN05443663_10398 (A0A1M5KJ17)
  7,8-dihydroneopterin = 6-hydroxymethyl-7,8-dihydropterin + glycolaldehyde [RHEA:10540]

Sub-pathway: 7,8-dihydrofolate from 2-amino-4-hydroxy-6-hydroxymethyl-7,8-dihydropteridine diphosphate and 4-aminobenzoate
Step 1 of 2: dihydropteroate synthase (EC 2.5.1.15). Genes: SAMN05443663_102273 (A0A1M5I712)
  (7,8-dihydropterin-6-yl)methyl diphosphate + 4-aminobenzoate = 7,8-dihydropteroate + diphosphate [RHEA:19949]

Sub-pathway: 5,6,7,8-tetrahydrofolate from 7,8-dihydrofolate
Step 1 of 1: dihydrofolate reductase (EC 1.5.1.3). Genes: SAMN05443663_101457 (A0A1M5FEL2)
  (6S)-5,6,7,8-tetrahydrofolate + NADP(+) = 7,8-dihydrofolate + NADPH + H(+) [RHEA:15009]

Not placed at a step:
Other members. Genes: SAMN05443663_101204 (A0A1M5EPS3)
